# Protein homeostasis > proteolysis > serine-type peptidase activities > S8-class protease (subtilisin) families > protease (SBT4)

Organism: Beta vulgaris
Source: MapMan bin assignment (PLAZA 5.0)

Genes assigned to this bin (4):
EL10Ac1g00956, EL10Ac2g03902, EL10Ac2g03903, EL10Ac7g16088

Identifier: 19.4.2.1.4
Parent bin: Protein homeostasis > proteolysis > serine-type peptidase activities > S8-class protease (subtilisin) families
